Organism: Blastochloris sulfoviridis. Proteins placed by automatic annotation (unreviewed entries).

Member: anhydro-N-acetylmuramic acid kinase (EC 2.7.1.170). Genes: anmK (F1193_09325, A0A5M6I1G1)
  1,6-anhydro-N-acetyl-beta-muramate + ATP + H2O = N-acetyl-D-muramate 6-phosphate + ADP + H(+) [RHEA:24952]

Pathway: peptidoglycan recycling (cell wall biogenesis) in Blastochloris sulfoviridis.
